A KEGG organism pathway
Organism: Pseudomonas canadensis (Prokaryotes > Bacteria > other Gammaproteobacteria > Pseudomonas)
Derived from the reference map by orthology, which does not show that the pathway is active here.

## Reaction sequence 1
Step 1: D-Glucose 1-phosphate => dTDP-glucose. dTTP + D-Glucose 1-phosphate <=> Diphosphate + dTDP-glucose (R02328, EC 2.7.7.24). Catalysed by glucose-1-phosphate thymidylyltransferase: rfbA (V6L78_01990).
Step 2: dTDP-glucose => dTDP-4-oxo-6-deoxy-D-glucose. dTDP-glucose <=> dTDP-4-oxo-6-deoxy-D-glucose + H2O (R06513, EC 4.2.1.46). Catalysed by dTDP-glucose 4,6-dehydratase: rfbB (V6L78_01985).
Step 3: dTDP-4-oxo-6-deoxy-D-glucose <=> dTDP-4-dehydro-beta-L-rhamnose (R06514, EC 5.1.3.13). Catalysed by dTDP-4-dehydrorhamnose 3,5-epimerase: rfbC (V6L78_01995).
Step 4: dTDP-4-dehydro-beta-L-rhamnose => dTDP-L-rhamnose. dTDP-L-rhamnose + NADP+ <=> dTDP-4-dehydro-beta-L-rhamnose + NADPH + H+ (R02777, EC 1.1.1.133). Catalysed by dTDP-4-dehydrorhamnose reductase: rfbD (V6L78_02000), V6L78_06770.

This pathway is Polyketide sugar unit biosynthesis - Pseudomonas canadensis.
KEGG pathway pcaa00523
Class: Metabolism > Metabolism of terpenoids and polyketides

## Modules complete in this genome
- dTDP-L-Rha biosynthesis, Glc-1P => dTDP-L-Rha (M00793)
